A KEGG organism pathway
Organism: Allobrachymonas wangyanguii (Prokaryotes > Bacteria > Betaproteobacteria > Allobrachymonas)
Genes are placed on KEGG's reference pathway by orthology. The organism may not use every step.
Only part of this genome's gene assignments is listed here.

Genes
metH (ACI3EV_00505): 5-methyltetrahydrofolate--homocysteine methyltransferase [K00548; EC 2.1.1.13]
glyA (ACI3EV_07910): glycine hydroxymethyltransferase [K00600; EC 2.1.2.1]

This pathway is Folate transport and metabolism - Allobrachymonas wangyanguii.
KEGG pathway bwn04981
Class: Organismal Systems > Digestive system
